Pathway: Phosphotransferase system (PTS) - Gemmata obscuriglobus
KEGG pathway gog02060
Organism: Gemmata obscuriglobus (Prokaryotes > Bacteria > Planctomycetota > Gemmata)
The steps and any description are KEGG's general ones. This genome's genes are matched to them by orthology.
Class: Environmental Information Processing > Membrane transport

## Interactions and regulation (reference wiring, genes placed by orthology)
- ptsP activates C1280_08920 [ptsH] by phosphorylation.
- Nitrogen is linked to C1280_08925 [ptsN] (relation type not given).

## Genes
- ptsP (C1280_08915): phosphoenolpyruvate--protein phosphotransferase [K08483; EC 2.7.3.9]
- C1280_08920: HPr family phosphocarrier protein [K02784]
- C1280_08925: PTS fructose transporter subunit IIA [K02806; EC 2.7.1.-]
